Organism: Penicillium digitatum PHI26. Proteins placed by automatic annotation (unreviewed entries).

Sub-pathway: S-methyl-5-thio-alpha-D-ribose 1-phosphate from S-methyl-5'-thioadenosine (phosphorylase route)
Step 1 of 1: S-methyl-5'-thioadenosine phosphorylase (EC 2.4.2.28). Genes: PDIG_08220 (K9GV65)
  S-methyl-5'-thioadenosine + phosphate = 5-(methylsulfanyl)-alpha-D-ribose 1-phosphate + adenine [RHEA:11852]

Sub-pathway: L-methionine from S-methyl-5-thio-alpha-D-ribose 1-phosphate
Step 1 of 6: S-methyl-5-thioribose-1-phosphate isomerase (EC 5.3.1.23). Genes: MRI1 (PDIG_58560, K9FKP9)
  5-(methylsulfanyl)-alpha-D-ribose 1-phosphate = 5-(methylsulfanyl)-D-ribulose 1-phosphate [RHEA:19989]
Step 2 of 6: methylthioribulose 1-phosphate dehydratase (EC 4.2.1.109). Genes: MDE1 (PDIG_74210, K9FG42)
  5-(methylsulfanyl)-D-ribulose 1-phosphate = 5-methylsulfanyl-2,3-dioxopentyl phosphate + H2O [RHEA:15549]
Step 5 of 6: acireductone dioxygenase (Fe(2+)-requiring) (EC 1.13.11.54); acireductone dioxygenase (Ni(2+)-requiring) (EC 1.13.11.53). Genes: ADI1 (PDIG_45760, K9GG68)
  1,2-dihydroxy-5-(methylsulfanyl)pent-1-en-3-one + O2 = 4-methylsulfanyl-2-oxobutanoate + formate + 2 H(+) [RHEA:24504]
  1,2-dihydroxy-5-(methylsulfanyl)pent-1-en-3-one + O2 = 3-(methylsulfanyl)propanoate + CO + formate + 2 H(+) [RHEA:14161]

Pathway: L-methionine biosynthesis via salvage pathway (amino-acid biosynthesis) in Penicillium digitatum PHI26.
